Methylamine degradation in Streptomyces dangxiongensis

Class: One-carbon metabolism. Proteins placed by automatic annotation (unreviewed entries).

Other members. Genes: D9753_12530 (A0A3G2JDC9)
